UDP-alpha-D-xylose biosynthesis in Flavobacterium urumqiense

Class: Nucleotide-sugar biosynthesis. Proteins placed by automatic annotation (unreviewed entries).

Other members. Genes: SAMN04488130_101381 (A0A1H5SP17)
